D-glycero-D-manno-heptose 7-phosphate biosynthesis in Noviherbaspirillum denitrificans

Class: Carbohydrate biosynthesis. Proteins placed by automatic annotation (unreviewed entries).

Sub-pathway: D-glycero-alpha-D-manno-heptose 7-phosphate and D-glycero-beta-D-manno-heptose 7-phosphate from sedoheptulose 7-phosphate
Step 1 of 1: D-sedoheptulose-7-phosphate isomerase (EC 5.3.1.28). Genes: gmhA (AYR66_11730, A0A254TFG2)
  2 D-sedoheptulose 7-phosphate = D-glycero-alpha-D-manno-heptose 7-phosphate + D-glycero-beta-D-manno-heptose 7-phosphate [RHEA:27489]
